Organism: Sulfitobacter undariae. Proteins placed by automatic annotation (unreviewed entries).

Member: phenylacetate--CoA ligase (EC 6.2.1.30). Genes: GGR95_001942 (A0A7W6E3X3)
  2-phenylacetate + ATP + CoA = phenylacetyl-CoA + AMP + diphosphate [RHEA:20956]

Pathway: phenylacetate degradation (aromatic compound metabolism) in Sulfitobacter undariae.
